Heparan sulfate biosynthesis in Blyttiomyces helicus

Class: Glycan metabolism. Proteins placed by automatic annotation (unreviewed entries).

Member: protein xylosyltransferase (EC 2.4.2.26). Genes: BDK51DRAFT_34612 (A0A4P9W5X0)
  L-seryl-[protein] + UDP-alpha-D-xylose = 3-O-(beta-D-xylosyl)-L-seryl-[protein] + UDP + H(+) [RHEA:50192]
